A KEGG organism pathway
Organism: Francisella frigiditurris (Prokaryotes > Bacteria > other Gammaproteobacteria > Francisella)
Genes are placed on KEGG's reference pathway by orthology. The organism may not use every step.

Reaction sequence 1:
1) Pimeloyl-[acyl-carrier protein] => 8-Amino-7-oxononanoate. Pimeloyl-[acyl-carrier protein] + L-Alanine <=> 8-Amino-7-oxononanoate + Acyl-carrier protein + CO2 (R10124, EC 2.3.1.47). Catalysed by 8-amino-7-oxononanoate synthase: KX01_1310.
2) New starting compound: Pimeloyl-CoA => 8-Amino-7-oxononanoate. Pimeloyl-CoA + L-Alanine <=> 8-Amino-7-oxononanoate + CoA + CO2 (R03210, EC 2.3.1.47). Catalysed by 8-amino-7-oxononanoate synthase: KX01_1310.
3) 8-Amino-7-oxononanoate => 7,8-Diaminononanoate. S-Adenosyl-L-methionine + 8-Amino-7-oxononanoate <=> S-Adenosyl-4-methylthio-2-oxobutanoate + 7,8-Diaminononanoate (R03231, EC 2.6.1.62). Catalysed by adenosylmethionine---8-amino-7-oxononanoate aminotransferase: bioA (KX01_1308).
4) 7,8-Diaminononanoate => Dethiobiotin. ATP + 7,8-Diaminononanoate + CO2 <=> ADP + Orthophosphate + Dethiobiotin (R03182, EC 6.3.3.3). Catalysed by dethiobiotin synthetase: bioD (KX01_1313).
5) Dethiobiotin => Biotin. Dethiobiotin + Sulfur donor + 2 S-Adenosyl-L-methionine + 2 e- + 2 H+ <=> Biotin + 2 L-Methionine + 2 5'-Deoxyadenosine (R01078, EC 2.8.1.6). Catalysed by biotin synthase: bioB (KX01_1309).

Reaction sequence 2 (genes listed for only part of it):
1) Malonyl-[acyl-carrier protein] => Malonyl-[acp] methyl ester. S-Adenosyl-L-methionine + Malonyl-[acyl-carrier protein] <=> S-Adenosyl-L-homocysteine + Malonyl-[acp] methyl ester (R09543, EC 2.1.1.197). Catalysed by malonyl-CoA O-methyltransferase: KX01_10, KX01_1311.
2) Malonyl-[acp] methyl ester => 3-Ketoglutaryl-[acp] methyl ester. Malonyl-[acp] methyl ester + Malonyl-[acyl-carrier protein] <=> 3-Ketoglutaryl-[acp] methyl ester + CO2 + Acyl-carrier protein (R10115, EC 2.3.1.179, 2.3.1.41). Catalysed by 3-oxoacyl-[acyl-carrier-protein] synthase I: KX01_1362; 3-oxoacyl-[acyl-carrier-protein] synthase II: KX01_1359, fabF (KX01_958).
3) 3-Ketoglutaryl-[acp] methyl ester => 3-Hydroxyglutaryl-[acp] methyl ester. 3-Ketoglutaryl-[acp] methyl ester + NADPH + H+ <=> 3-Hydroxyglutaryl-[acp] methyl ester + NADP+ (R10116, EC 1.1.1.100). Catalysed by 3-oxoacyl-[acyl-carrier protein] reductase: KX01_1360, fabG (KX01_960).
4) 3-Hydroxyglutaryl-[acp] methyl ester => Enoylglutaryl-[acp] methyl ester. 3-Hydroxyglutaryl-[acp] methyl ester <=> Enoylglutaryl-[acp] methyl ester + H2O (R10117, EC 4.2.1.59). Catalysed by 3-hydroxyacyl-[acyl-carrier-protein] dehydratase: KX01_1348, fabZ (KX01_787).
5) Enoylglutaryl-[acp] methyl ester => Glutaryl-[acp] methyl ester. Enoylglutaryl-[acp] methyl ester + NADPH + H+ <=> Glutaryl-[acp] methyl ester + NADP+ (R10118, EC 1.3.1.10). Catalysed by enoyl-[acyl-carrier protein] reductase I: fabI (KX01_1108).
6) Glutaryl-[acp] methyl ester => 3-Ketopimeloyl-[acp] methyl ester. Glutaryl-[acp] methyl ester + Malonyl-[acyl-carrier protein] <=> 3-Ketopimeloyl-[acp] methyl ester + CO2 + Acyl-carrier protein (R10119, EC 2.3.1.179, 2.3.1.41). Catalysed by 3-oxoacyl-[acyl-carrier-protein] synthase I: KX01_1362; 3-oxoacyl-[acyl-carrier-protein] synthase II: KX01_1359, fabF.
7) 3-Ketopimeloyl-[acp] methyl ester => 3-Hydroxypimeloyl-[acp] methyl ester. 3-Ketopimeloyl-[acp] methyl ester + NADPH + H+ <=> 3-Hydroxypimeloyl-[acp] methyl ester + NADP+ (R10120, EC 1.1.1.100). Catalysed by 3-oxoacyl-[acyl-carrier protein] reductase: KX01_1360, fabG.
8) 3-Hydroxypimeloyl-[acp] methyl ester => Enoylpimeloyl-[acp] methyl ester. 3-Hydroxypimeloyl-[acp] methyl ester <=> Enoylpimeloyl-[acp] methyl ester + H2O (R10121, EC 4.2.1.59). Catalysed by 3-hydroxyacyl-[acyl-carrier-protein] dehydratase: KX01_1348, fabZ.
9) Enoylpimeloyl-[acp] methyl ester => Pimeloyl-[acyl-carrier protein] methyl ester. Enoylpimeloyl-[acp] methyl ester + NADPH + H+ <=> Pimeloyl-[acyl-carrier protein] methyl ester + NADP+ (R10122, EC 1.3.1.10). Catalysed by enoyl-[acyl-carrier protein] reductase I: fabI.
10) Pimeloyl-[acyl-carrier protein] methyl ester => Pimeloyl-[acyl-carrier protein]. Reaction R09725. No gene is listed for this step.

Further reactions:
8-Amino-7-(carboxyamino)nonanoate => Dethiobiotin. 8-Amino-7-(carboxyamino)nonanoate + ATP <=> Dethiobiotin + ADP + Orthophosphate (R12934, EC 6.3.3.3). Catalysed by dethiobiotin synthetase: bioD.
Biotin => Biotinyl-5'-AMP. ATP + Biotin <=> Diphosphate + Biotinyl-5'-AMP (R01074, EC 6.3.4.15). Catalysed by BirA family transcriptional regulator, biotin operon repressor / biotin---[acetyl-CoA-carboxylase] ligase: KX01_1312, KX01_994.
Biotinyl-5'-AMP => Holo-[carboxylase]. Biotinyl-5'-AMP + Apo-[carboxylase] <=> AMP + Holo-[carboxylase] (R05145, EC 6.3.4.15). Catalysed by BirA family transcriptional regulator, biotin operon repressor / biotin---[acetyl-CoA-carboxylase] ligase: KX01_1312, KX01_994.

This pathway is Biotin metabolism - Francisella frigiditurris.
KEGG pathway frc00780
Class: Metabolism > Metabolism of cofactors and vitamins

Modules complete in this genome:
Biotin biosynthesis, pimeloyl-ACP/CoA => biotin (M00123)
